A KEGG organism pathway
Organism: Aerococcus christensenii (Prokaryotes > Bacteria > Bacilli > Aerococcus)
The steps and any description are KEGG's general ones. This genome's genes are matched to them by orthology.

[Reactions]
  Uroporphyrinogen III => Coproporphyrinogen III. Uroporphyrinogen III <=> Coproporphyrinogen III + 4 CO2 (R03197, EC 4.1.1.37). Catalysed by uroporphyrinogen decarboxylase: AWM71_00575.
  Uroporphyrinogen I => Coproporphyrinogen I. Uroporphyrinogen I <=> Coproporphyrinogen I + 4 CO2 (R04972, EC 4.1.1.37). Catalysed by uroporphyrinogen decarboxylase: AWM71_00575.

The pathway described above: Porphyrin metabolism - Aerococcus christensenii
KEGG pathway acg00860
Class: Metabolism > Metabolism of cofactors and vitamins
